Phospholipid metabolism in Kangiella sediminilitoris

Class: Lipid metabolism. Proteins placed by automatic annotation (unreviewed entries).

Member: acyl phosphate:glycerol-3-phosphate acyltransferase (EC 2.3.1.275). Genes: plsY (KS2013_424, A0A1B3B8L5)
  an acyl phosphate + sn-glycerol 3-phosphate = a 1-acyl-sn-glycero-3-phosphate + phosphate [RHEA:34075]
Member: phosphate acyltransferase (EC 2.3.1.274). Genes: plsX (KS2013_1084, A0A1B3BAK9)
  a fatty acyl-[ACP] + phosphate = an acyl phosphate + holo-[ACP] [RHEA:42292]
